L-lysine degradation via saccharopine pathway in Oceaniovalibus guishaninsula JLT2003

Class: Amino-acid degradation. Proteins placed by automatic annotation (unreviewed entries).

Sub-pathway: glutaryl-CoA from L-lysine
Step 6 of 6: dihydrolipoyllysine-residue succinyltransferase (EC 2.3.1.61). Genes: OCGS_0219 (K2HGN9)
  N(6)-[(R)-dihydrolipoyl]-L-lysyl-[protein] + succinyl-CoA = N(6)-[(R)-S(8)-succinyldihydrolipoyl]-L-lysyl-[protein] + CoA [RHEA:15213]
